Condensation of Prophase Chromosomes

Organism: Caenorhabditis elegans
Source: Reactome R-CEL-2299718; GO: mitotic chromosome condensation (GO:0007076)

Inferred computationally, by protein orthology, from the curated human pathway; names of forms and residue numbers follow that pathway's proteins.

Evidence (PubMed): 20622854, 12208845, 18367646, 20966048, 12086618, 21498573

Part of: Mitotic Prophase

Steps:

Step 1. RB1 binds condensin II
Equation: Condensin II + lin-35(2-928) → Condensin II:RB1
Takes place in: nucleoplasm
Where:
  Condensin II = complex of kle-2, Ghost homologue of SMC4, hcp-6, SMC2 (mix-1), capg-2
  Condensin II:RB1 = complex of Condensin II, lin-35(2-928)
Evidence (PubMed): 20551165, 18367646, 23498719, 18211953, 20551166

Members (5): capg-2, hcp-6, kle-2, lin-35, mix-1